Methionine biosynthesis II

Organism: Secale cereale
Source: Plant Reactome R-SCR-1119400; GO: L-methionine biosynthetic process (GO:0071265)

Inferred computationally, by protein orthology, from the curated rice pathway; names of forms and residue numbers follow that pathway's proteins.

Part of: Amino acid biosynthesis

Steps, following the curated links (steps without a link are placed after those that make their inputs):

Reaction 1: cystathionine beta-lyase
H2O + CYSTA -> L-homocysteine + NH3 + PYR
Location: plastid stroma
Catalyst: aminotransferase (LOC_OS11G35040.1) [cytosol]
Where:
  CYSTA = cystathionine
  PYR = pyruvate
  aminotransferase (LOC_OS11G35040.1) = any of SECCE1Rv1G0010710, SECCE6Rv1G0388210, SECCE4Rv1G0258730, SECCE6Rv1G0413480
Leads to: step 2, step 3

Reaction 2: 5-methyltetrahydropteroyltriglutamate--homocysteine S-methyltransferase
LHCYS + 5-methyltetrahydropteroyltri-L-glutamate -> L-Met + tetrahydropteroyltri-L-glutamate
Location: cytosol
Catalyst: SECCE5Rv1G0298960, 5-methyltetrahydropteroyltriglutamate-homocysteine S-methyltransferase activity (EC 2.1.1.14)
Where:
  LHCYS = L-homocysteine
  5-methyltetrahydropteroyltri-L-glutamate = 5-methyltetrahydropteroyltri-L-glutamic acid
  L-Met = L-methionine zwitterion
  tetrahydropteroyltri-L-glutamate = tetrahydropteroyltri-L-glutamic acid
Follows, from another pathway: Adenosylhomocysteinase (in S-adenosyl-L-methionine cycle)
Leads on, in another pathway, to: Methionine adenosyltransferase (in Methionine salvage pathway)

Reaction 3: S-methyl-L-methionine+L-homocysteine->L-methionine
LHCYS + SMM -> L-Met
Location: cytosol
Catalyst: homocysteine S-methyltransferase, S-adenosylmethionine-homocysteine S-methyltransferase activity (EC 2.1.1.10)
Where:
  SMM = S-methyl-L-methionine zwitterion
  homocysteine S-methyltransferase = any of SECCE7Rv1G0472620, SECCE5Rv1G0304120
Follows, from another pathway: Methionine S-methyltransferase (in S-methylmethionine cycle)
Leads on, in another pathway, to: Methionine S-methyltransferase (in S-methylmethionine cycle)

Reaction 4: homoserine kinase
homoserine + ATP -> O-phospho-L-homoserine + ADP
Location: plastid stroma
Catalyst: Homologues of GHMP kinases ATP-binding protein (LOC_OS02G58510.1) [cytosol], homoserine kinase activity (EC 2.7.1.39)
Where:
  homoserine = L-homoserine
  Homologues of GHMP kinases ATP-binding protein (LOC_OS02G58510.1) = any of SECCE2Rv1G0124500, SECCE3Rv1G0213580
Follows, from another pathway: homoserine dehydrogenase (in Homoserine biosynthesis)
Leads on, in another pathway, to: threonine synthase (in Threonine biosynthesis from homoserine)

Reaction 5: homocysteine S-methyltransferase
LHCYS + AdoMet -> AdoHcy + L-Met
Location: cytosol
Catalyst: homocysteine S-methyltransferase
Where:
  AdoMet = S-adenosyl-L-methionine zwitterion
  AdoHcy = S-adenosyl-L-homocysteine zwitterion

Participating genes (9): SECCE1Rv1G0010710, SECCE2Rv1G0124500, SECCE3Rv1G0213580, SECCE4Rv1G0258730, SECCE5Rv1G0298960, SECCE5Rv1G0304120, SECCE6Rv1G0388210, SECCE6Rv1G0413480, SECCE7Rv1G0472620